EMBL GEMs Taylorella equigenitalis ATCC 35865: Methionine Metabolism
Organism: Taylorella equigenitalis ATCC 35865
12 reactions and 5 genes.
The model file names no subsystems; reactions are grouped by the subsystem or pathway that their identifiers have in BiGG, VMH, KEGG or MetaCyc, so a group may be only a fragment of its pathway.

1. Homoserine O trans acetylase, EC 2.3.1.31
   Acetyl-CoA + L-Homoserine <-> Coenzyme A + O Acetyl L homoserine  (cytosol)

2. O acetylhomoserine  thiol  lyase, EC 2.5.1.49
   Hydrogen sulfide + O Acetyl L homoserine -> Acetate + H+ + L-Homocysteine  (cytosol)
   Genes: EL142_RS03620 [WP_014840339_1]

3. Adenosylhomocysteinase, EC 3.3.1.1
   S-Adenosyl-L-homocysteine + H2O <-> Adenosine + L-Homocysteine  (cytosol)
   Genes: ahcY [WP_014840615_1]

4. Methionine synthase, EC 2.1.1.13
   5-Methyltetrahydrofolate + L-Homocysteine -> H+ + L-Methionine + 5,6,7,8-Tetrahydrofolate  (cytosol)
   Genes: EL142_RS01535 [WP_014840151_1]

5. Methionine adenosyltransferase, EC 2.5.1.6
   ATP + H2O + L-Methionine -> S-Adenosyl-L-methionine + Phosphate + Diphosphate  (cytosol)
   Genes: metK [WP_013521626_1]

6. Cytosine 5 methyltransferase, EC 2.1.1.37
   S-Adenosyl-L-methionine + Cytosine <-> S-Adenosyl-L-homocysteine + H+ + 5-Methylcytosine  (cytosol)

7. Methionine oxidation (spontaneous)
   Hydrogen peroxide + L-Methionine -> H2O + L-Methionine Sulfoxide  (cytosol)
   Genes: none (spontaneous)

8. L-methionine-S-oxide reductase, EC 1.8.4.14
   L-Methionine Sulfoxide + Reduced thioredoxin -> H2O + L-Methionine + Oxidized thioredoxin  (cytosol)
   Genes: msrAB [WP_013521680_1]

9. Methionine oxidation 2 (spontaneous)
   Hydrogen peroxide + L-Methionine -> H2O + L-methionine-R-sulfoxide  (cytosol)
   Genes: none (spontaneous)

10. L-methionine-R-sulfoxide reductase, EC 1.8.4.14
   L-methionine-R-sulfoxide + Reduced thioredoxin -> H2O + L-Methionine + Oxidized thioredoxin  (cytosol)
   Genes: msrAB [WP_013521680_1]

11. Metb1, EC 2.5.1.48
   L-Cysteine + O Acetyl L homoserine -> Acetate + L-Cystathionine + H+  (cytosol)

12. Cystathionine b-lyase, EC 4.4.1.8
   L-Cystathionine + H2O -> L-Homocysteine + Ammonium + Pyruvate  (cytosol)
   Genes: EL142_RS03620 [WP_014840339_1]

Genes: ahcY, EL142_RS03620, metK, EL142_RS01535, msrAB